Pathway: Protein export - Pseudomonas fluorescens SBW25
KEGG pathway pfs03060
Organism: Pseudomonas fluorescens SBW25 (Prokaryotes > Bacteria > other Gammaproteobacteria > Pseudomonas)
Derived from the reference map by orthology, which does not show that the pathway is active here.
Class: Genetic Information Processing > Folding, sorting and degradation

Genes:
* secY (PFLU_5507): Protein translocase subunit SecY [K03076]
* secE (PFLU_5540): Protein translocase subunit SecE [K03073]
* PFLU_5256: Protein-export membrane protein SecG [K03075]
* PFLU_5075: Protein translocase subunit SecD [K03072]
* PFLU_5074: Protein-export membrane protein SecF [K03074]
* PFLU_5076: Sec translocon accessory complex subunit YajC [K03210]
* PFLU_6134: Membrane protein insertase YidC (Foldase YidC) (Membrane integrase YidC) (Membrane protein YidC) [K03217]
* PFLU_4933: Protein translocase subunit SecA [K03070; EC 7.4.2.8]
* secB (PFLU_0340): Protein-export protein SecB [K03071]
* PFLU_5013: Signal recognition particle protein (Fifty-four homolog) [K03106; EC 3.6.5.4]
* ffs (PFLU_6138): signal recognition particle sRNA small type [K01983]
* ftsY (PFLU_5780): Signal recognition particle receptor FtsY (SRP receptor) [K03110]
* PFLU_0384: Sec-independent protein translocase protein TatA [K03116]
* tatB (PFLU_0383): Sec-independent protein translocase protein [K03117]
* tatC (PFLU_0382): Sec-independent protein translocase protein TatC [K03118]
* PFLU_0154: Signal peptidase I (EC [K03100; EC 3.4.21.89]
* lepB (PFLU_1059): Signal peptidase I (EC [K03100; EC 3.4.21.89]
* lspA (PFLU_0769): Lipoprotein signal peptidase (EC (Prolipoprotein signal peptidase) (Signal peptidase II) (SPase II) [K03101; EC 3.4.23.36]
